Citric Acid Cycle in Thalassospira profundimaris WP0211
Subsystem of EMBL GEMs Thalassospira profundimaris WP0211, a genome-scale metabolic model of Thalassospira profundimaris WP0211. It holds 9 reactions and 11 genes.
The model file names no subsystems; reactions are grouped by the subsystem or pathway that their identifiers have in BiGG, VMH, KEGG or MetaCyc, so a group may be only a fragment of its pathway.

1. Oxoglutarate dehydrogenase (dihydrolipoamide S-succinyltransferase) (AKGDb), EC 2.3.1.61
   CoA + S Succinyldihydrolipoamide => Succinyl-CoA + Dihydrolipoamide  (cytosol)
   Genes: WP_040823157.1

2. Succinyl-CoA synthetase (ADP-forming) (SUCOAS), EC 6.2.1.5
   ATP + CoA + Succinate <=> ADP + Phosphate + Succinyl-CoA  (cytosol)
   Genes: WP_008889739.1 and WP_008889740.1

3. Fumarase (FUM), EC 4.2.1.2
   Fumarate + H2O <=> L-Malate  (cytosol)
   Genes: WP_008891554.1 or WP_008892066.1

4. Malate dehydrogenase (MDH), EC 1.1.1.37
   L-Malate + NAD+ <=> H+ + NADH + Oxaloacetate  (cytosol)
   Genes: WP_008889674.1 or WP_008889741.1

5. Citrate synthase (CS), EC 2.3.3.3
   Acetyl-CoA + H2O + Oxaloacetate => Citrate + CoA + H+  (cytosol)
   Genes: WP_008890896.1 or WP_040823987.1

6. Aconitase (ACONT), EC 4.2.1.3
   Citrate <=> Isocitrate  (cytosol)
   Genes: WP_008889233.1

7. Aconitase (half-reaction B, Isocitrate hydro-lyase) (ACONTb), EC 4.2.1.3
   Cis-Aconitate + H2O <=> Isocitrate  (cytosol)
   Genes: WP_008889233.1

8. Isocitrate dehydrogenase (NADP) (ICDHyr), EC 1.1.1.42
   Isocitrate + NADP+ <=> 2-Oxoglutarate + CO2 + NADPH  (cytosol)
   Genes: WP_008890331.1

9. Aconitase (half-reaction A, Citrate hydro-lyase) (ACONTa), EC 4.2.1.3
   Citrate <=> Cis-Aconitate + H2O  (cytosol)
   Genes: WP_008889233.1